pyrimidine ribonucleotides interconversion

Organism: Prunus persica
Source: PpersicaCyc enzyme list, placed on PMN pathways by enzyme name (computationally predicted pathway/genome database)

Reactions in order:
1. 2 H2O + UTP => 2 H+ + 2 phosphate + UMP (EC 3.6.1.5; RXN-12199)
   no enzyme is linked to this step in the database
   follows step 5
2. UDP + H2O => phosphate + UMP + H+ (EC 3.6.1.6; RXN-12197)
   no enzyme is linked to this step in the database
   follows step 3
3. ATP + UMP => ADP + UDP (EC 2.7.4.22, 2.7.4.14; RXN-12002)
   enzyme: UMP kinase, encoded by Prupe.2G090800, Prupe.2G114000, Prupe.6G157900, Prupe.8G036000, Prupe.7G120600, Prupe.3G246400
   follows step 1
4. H2O + UTP => H+ + phosphate + UDP (EC 3.6.1.15; RXN-12196)
   no enzyme is linked to this step in the database
   follows step 5
5. ATP + UDP => ADP + UTP (EC 2.7.4.6; UDPKIN-RXN)
   no enzyme is linked to this step in the database
   follows step 3
6. ATP + UTP + L-glutamine + H2O => 2 H+ + ADP + phosphate + CTP + L-glutamate (EC 6.3.4.2; CTPSYN-RXN)
   enzyme: CTP synthetase, encoded by Prupe.2G069100, Prupe.5G033800, Prupe.5G049900, Prupe.4G123800, Prupe.8G269700, Prupe.4G123500
7. H2O + CTP => H+ + phosphate + CDP (EC 3.6.1.15; RXN-12195)
   no enzyme is linked to this step in the database
8. ADP + CTP => ATP + CDP (EC 2.7.4.6; CDPKIN-RXN)
   no enzyme is linked to this step in the database
   follows step 6
9. CDP + H2O => phosphate + CMP + H+ (EC 3.6.1.6; RXN-12198)
   no enzyme is linked to this step in the database
   follows step 7, 11
10. 2 H2O + CTP => 2 H+ + 2 phosphate + CMP (EC 3.6.1.5; RXN-12200)
   no enzyme is linked to this step in the database
   follows step 6
11. ATP + CMP <=> ADP + CDP (EC 2.7.4.14, 2.7.4.25; RXN-11832)
   enzyme: CMP kinase, encoded by Prupe.2G114000, Prupe.8G036000, Prupe.3G246400
   follows step 9

Genes (12): Prupe.2G090800, Prupe.2G114000, Prupe.6G157900, Prupe.8G036000, Prupe.7G120600, Prupe.3G246400, Prupe.2G069100, Prupe.5G033800, Prupe.5G049900, Prupe.4G123800, Prupe.8G269700, Prupe.4G123500

Identifier: PWY-5687
Synonyms: pyrimidine biosynthesis
Pathway class: Pyrimidine Nucleotide Biosynthesis
Linked pathways: UMP -> UMP biosynthesis I

Summary (from the reference record of this pathway):
General Background Pyrimidine and purine nucleotides represent fundamental compounds central to both primary metabolism and many aspects of secondary plant metabolism. Involved in many cellular processes, pyrimidines are considered of vital importance for growth, development and reproduction [PMID 16669783, 9576794]. The de novo biosynthesis of pyrimidine ribonucleotides gives rise to uridine-5'-phosphate (UMP) from which all other pyrimidines within the cell are derived. Further phosphotransfer and nucleotide modification reactions (illustrated in this pathway) convert the monophosphate to diphosphate and triphosphate nucleotides. UDP is of special importance as it serves as a glycosyl carrier in a plethora of reactions involved in many primary and secondary metabolism pathways. About This Pathway The pyrimidine nucleotide metabolism enclosing phosphotransfer and nucleotide modification routes appears to connect to a network of interacting metabolic pathways involved in growth and development which is not well understood [PMID 15561724]. The first enzyme of the pathway, uridylate kinase, catalyzes the phosphorylation of UMP to form UDP. The enzyme from plants catalyzes both the formation of UDP and CDP from their corresponding monophosphates, and was thus named UMP/CMP kinase [PMID 15604701]. The conserved glycine-rich sequence GGPG(S/A)GK, a hallmark for all eukaryotic monophosphokinases [PMID 17143579], has been found of significant importance for ATP binding and enzyme catalysis [PMID 1303803]. The next enzyme in the pathway, nucleoside diphosphate kinase (NDK), catalyzes a reaction in which the terminal phosphate of a nucleoside-triphosphate is transferred to a nucleoside-diphosphate - in this case, the transfer of a phosphate from ATP to UDP, forming UTP. The enzyme has a broad substrate specificity, and is involved in the biosynthesis of several nucleoside-triphosphates, including formation of CTP from CDP. In Arabidopsis thaliana the enzyme is encoded by a small gene family and has been demonstrated to mediate polar auxin transport in plants [PMID 15927941] and interact with other proteins conferring stress tolerance [PMID 12506203]. Interconversion between thymidine and cytidine nucleosides is made possible by the glutamine (or ammonia)-dependnet enzyme CTP synthetase.
